5-phospho-alpha-D-ribose 1-diphosphate biosynthesis in Dickeya fangzhongdai

Class: Metabolic intermediate biosynthesis. Proteins placed by automatic annotation (unreviewed entries).

Sub-pathway: 5-phospho-alpha-D-ribose 1-diphosphate from D-ribose 5-phosphate (route I)
Step 1 of 1: ribose-phosphate diphosphokinase (EC 2.7.6.1). Genes: prs (CVE23_11535, A0A2K8QM26)
  D-ribose 5-phosphate + ATP = 5-phospho-alpha-D-ribose 1-diphosphate + AMP + H(+) [RHEA:15609]

Sub-pathway: 5-phospho-alpha-D-ribose 1-diphosphate from D-ribose 5-phosphate (route II)
Step 3 of 3: ribose 1,5-bisphosphate phosphokinase (EC 2.7.4.23). Genes: phnN (CVE23_08350, A0A2K8QLN0)
  alpha-D-ribose 1,5-bisphosphate + ATP = 5-phospho-alpha-D-ribose 1-diphosphate + ADP [RHEA:20109]

Not placed at a step:
Member: phosphopentomutase (EC 5.4.2.7). Genes: deoB (CVE23_03680, A0A2K8QI34)
  2-deoxy-alpha-D-ribose 1-phosphate = 2-deoxy-D-ribose 5-phosphate [RHEA:27658]
  alpha-D-ribose 1-phosphate = D-ribose 5-phosphate [RHEA:18793]
